Pathway: Benzoate degradation - Sulfurospirillum sp. 1612
KEGG pathway sulu00362
Organism: Sulfurospirillum sp. 1612 (Prokaryotes > Bacteria > Campylobacterota > Sulfurospirillum)
Derived from the reference map by orthology, which does not show that the pathway is active here.
Only part of this genome's gene assignments is listed here.
Class: Metabolism > Xenobiotics biodegradation and metabolism

Reactions
3-Oxoadipyl-CoA => Succinyl-CoA + Acetyl-CoA. Succinyl-CoA + Acetyl-CoA <=> CoA + 3-Oxoadipyl-CoA (R00829, EC 2.3.1.174). Catalysed by 3-oxoadipyl-CoA thiolase: pcaF (SFB89_01635).
3,4-Dihydroxybenzoate => 4-Carboxy-2-hydroxymuconate semialdehyde. 3,4-Dihydroxybenzoate + Oxygen <=> 4-Carboxy-2-hydroxymuconate semialdehyde (R01632, EC 1.13.11.8). Catalysed by protocatechuate 4,5-dioxygenase, alpha chain: ligA (SFB89_10725); protocatechuate 4,5-dioxygenase, beta chain: SFB89_10720.
4-Hydroxybenzoate <=> 3,4-Dihydroxybenzoate. 4-Hydroxybenzoate + Oxygen + NADPH + H+ <=> 3,4-Dihydroxybenzoate + NADP+ + H2O (R01298, EC 1.14.13.2). Catalysed by p-hydroxybenzoate 3-monooxygenase: pobA (SFB89_10690).
